Glyoxylate cycle in Photobacterium aquae

Class: Carbohydrate metabolism. Proteins placed by automatic annotation (unreviewed entries).

Sub-pathway: (S)-malate from isocitrate
Step 2 of 2: malate synthase (EC 2.3.3.9). Genes: ABT56_10845 (A0A0J1H2D2)
  glyoxylate + acetyl-CoA + H2O = (S)-malate + CoA + H(+) [RHEA:18181]
